One subsystem of 2341084.3 (emmamglass/ProbioticsAndWomensHealth), a genome-scale metabolic model of Mycobacterium attenuatum: 12 reactions and 12 genes.
The model file names no subsystems; reactions are grouped by the subsystem or pathway that their identifiers have in BiGG, VMH, KEGG or MetaCyc, so a group may be only a fragment of its pathway.
The model names genes by KEGG entries, such as erm:EYR00_04730. These are probably homologs, not this organism's own genes.

- 5-Amino-6--5-phosphoribitylaminouracil + H2O -> 4--1-D-Ribitylamino-5-aminouracil + Phosphate in the cytosol. 5-amino-6-(5-phosphoribitylamino)uracil phosphatase (EC 3.1.3.-, 3.1.3.104), encoded by erm:EYR00_04730 or thep:DYI95_000730.
- 3-4-dihydroxy-2-butanone4-phosphate + 4--1-D-Ribitylamino-5-aminouracil -> 6-7-Dimethyl-8--1-D-ribityllumazine + 2 H2O + Phosphate + H+ in the cytosol. 5-amino-6-(D-ribitylamino)uracil butanedionetransferase (EC 2.5.1.78), encoded by mkn:MKAN_26755.
- H+ + 2 6-7-Dimethyl-8--1-D-ribityllumazine -> Riboflavin + 4--1-D-Ribitylamino-5-aminouracil in the cytosol. 6,7-Dimethyl-8-(1-D-ribityl)lumazine:6,7-dimethyl-8-(1-D-ribityl) (EC 2.5.1.9), encoded by mkn:MKAN_26745.
- ATP + Riboflavin <-> ADP + FMN in the cytosol. ATP:riboflavin 5'-phosphotransferase (EC 2.7.1.26), encoded by sbr:SY1_23010 or mkn:MKAN_24940.
- H2O + FMN -> Riboflavin + Phosphate + H+ in the cytosol. Fmn Hydrolase (EC 3.1.3.-, 3.1.3.102, 3.1.3.2), encoded by erm:EYR00_04730.
- ATP + FMN -> PPi + FAD in the cytosol. ATP:FMN adenylyltransferase (EC 2.7.7.2), encoded by sbr:SY1_23010 or mig:Metig_0700 or mkn:MKAN_24940.
- D-Ribulose5-phosphate -> Formate + H+ + 3-4-dihydroxy-2-butanone4-phosphate in the cytosol. 3,4-Dihydroxy-2-butanone 4-phosphate synthase (EC 4.1.99.12), encoded by mkn:MKAN_26750.
- 3 H2O + GTP -> 2,5-Diamino-6-(5'-phosphoribosylamino)-4-pyrimidineone + PPi + Formate + 3 H+ in the cytosol. GTP 7,8-8,9-dihydrolase (diphosphate-forming) (EC 3.5.4.25), encoded by mkn:MKAN_26750 or sgv:B1H19_31135.
- NADH + H+ + 2,5-Diamino-6-(5'-phosphoribosylamino)-4-pyrimidineone <-> 2,5-diamino-6-ribitylamino-4(3H)-pyrimidinone 5'-phosphate + NAD in the cytosol. 2,5-Diamino-6-(5-Phospho-D-Ribitylamino)Pyrimidin-4(3H)-One:Nad+ 1'-Oxidoreductase (EC 1.1.1.302), encoded by bcv:Bcav_0207.
- NADPH + H+ + 2,5-Diamino-6-(5'-phosphoribosylamino)-4-pyrimidineone <-> NADP + 2,5-diamino-6-ribitylamino-4(3H)-pyrimidinone 5'-phosphate in the cytosol. 2,5-Diamino-6-(5-Phospho-D-Ribitylamino)Pyrimidin-4(3H)-One:Nadp+ 1'-Oxidoreductase (EC 1.1.1.302), encoded by bcv:Bcav_0207.
- H2O + H+ + 2,5-Diamino-6-(5'-phosphoribosylamino)-4-pyrimidineone -> NH3 + 5-Amino-6--5-phosphoribosylaminouracil in the cytosol. 2,5-Diamino-6-hydroxy-4-(5-phosphoribosylamino)-pyrimidine 2-aminohydrolase (EC 3.5.4.26), encoded by mkn:MKAN_26730.
- NADP + 5-Amino-6--5-phosphoribitylaminouracil <-> 5-Amino-6--5-phosphoribosylaminouracil + NADPH + H+ in the cytosol. 5-Amino-6-(5-Phosphoribitylamino)Uracil:Nadp+ 1'-Oxidoreductase (EC 1.1.1.193), encoded by sco:SCO6058 or mkn:MKAN_26730.

Subsystem: Riboflavin metabolism